Pentose phosphate pathway in Oceanotoga DSM 15011

Genome GCF_025837015.1 (Thermotogota); 6 of 8 orthologous groups present.

- Zwf, Glucose-6-phosphate dehydrogenase (COG0364; EC 1.1.1.49): OF820_RS05120 (WP_109604342.1, 504 aa)
- Pgl, 6-phosphogluconolactonase (COG0363; EC 3.1.1.31): OF820_RS05125 (WP_264150548.1, 228 aa), OF820_RS08110 (WP_109604933.1, 241 aa)
- Rpe, Ribulose-5-phosphate 3-epimerase (COG0036; EC 5.1.3.1): OF820_RS00310 (WP_109603677.1, 218 aa)
- RpiB, Ribose 5-phosphate isomerase B (COG0698; EC 5.3.1.6): OF820_RS13185 (WP_109603825.1, 145 aa)
- TktA, Transketolase (COG0021; EC 2.2.1.1): OF820_RS02205 (WP_264150205.1, 628 aa), OF820_RS07775 (WP_264149258.1, 653 aa)
- TalB, Transaldolase (COG0176; EC 2.2.1.2): OF820_RS04680 (WP_264150497.1, 219 aa)
Not found in this genome: Gnd (COG0362), RpiA (COG0120)
